Path2Models BMID000000141715: Streptomycin biosynthesis
Organism: Caldicellulosiruptor owensensis (strain ATCC 700167 / DSM 13100 / OL)
1 reaction and 1 gene.
The model assigns no subsystems; reactions are grouped by the KEGG pathway of their KEGG reaction, so a group may be only a fragment of its pathway. Arrows are two-way because the pipeline did not curate directions.

- H(+) + beta-D-glucose 6-phosphate(2-) + ADP <=> ATP + D-glucopyranose in the intracellular. ATP:D-glucose 6-phosphotransferase (EC 2.7.1.1, 2.7.1.2), encoded by Calow_0407.